# Protein homeostasis > ubiquitin-proteasome system > N-degron pathways > Arg/N-degron pathway > N-terminal modification > Nt-asparagine amidase (NTAN)

Organism: Chenopodium quinoa
Source: MapMan bin assignment (PLAZA 5.0)

Genes assigned to this bin (2):
- AUR62012162
- LOC110699185 (protein N-terminal asparagine amidohydrolase-like)

Identifier: 19.2.1.2.1.4
Parent bin: Protein homeostasis > ubiquitin-proteasome system > N-degron pathways > Arg/N-degron pathway > N-terminal modification
